Organism: Chelonobacter oris. Proteins placed by automatic annotation (unreviewed entries).

Member: lipid IVA 3-deoxy-D-manno-octulosonic acid transferase (EC 2.4.99.12). Genes: OA57_05940 (A0A0A3ARI8)
  lipid IVA (E. coli) + CMP-3-deoxy-beta-D-manno-octulosonate = alpha-Kdo-(2->6)-lipid IVA (E. coli) + CMP + H(+) [RHEA:28066]
Member: 3-deoxy-D-manno-octulosonic acid kinase (EC 2.7.1.166). Genes: kdkA (OA57_05930, A0A0A3AMD3)
  an alpha-Kdo-(2->6)-lipid IVA + ATP = a 4-O-phospho-alpha-Kdo-(2->6)-lipid IVA + ADP + H(+) [RHEA:74271]

Pathway: LPS core biosynthesis (bacterial outer membrane biogenesis) in Chelonobacter oris.
